Organism: Micromonospora endolithica. Proteins placed by automatic annotation (unreviewed entries).

Sub-pathway: sulfite from sulfate
Step 1 of 3: sulfate adenylyltransferase (EC 2.7.7.4). Genes: cysN (D7223_21030, A0A3A9Z5C9)
  sulfate + ATP + H(+) = adenosine 5'-phosphosulfate + diphosphate [RHEA:18133]

Pathway: hydrogen sulfide biosynthesis (sulfur metabolism) in Micromonospora endolithica.
